CABIN1
Organism: Homo sapiens

Predicted complexes listed under this subunit:
- CDX1, DHX29, CABIN1 [hu.MAP2]
- CDX1, DHX29, DHX36, CABIN1 [hu.MAP2]